Pathway: Selenocompound metabolism - Aquirhabdus parva
KEGG pathway mbah00450
Organism: Aquirhabdus parva (Prokaryotes > Bacteria > other Gammaproteobacteria > Aquirhabdus)
Projected from a reference pathway through KEGG orthologs, so not all of it need apply to this organism.
Class: Metabolism > Metabolism of other amino acids

[Reactions]
  L-Selenocysteine => L-Alanine + Hydrogen selenide. L-Selenocysteine + Reduced acceptor <=> Hydrogen selenide + L-Alanine + Acceptor (R03599, EC 4.4.1.16). Catalysed by cysteine desulfurase / selenocysteine lyase: sufS (HYN46_03005).
  Selenate => Adenylyl selenate. ATP + Selenate <=> Diphosphate + Adenylyl selenate (R04929, EC 2.7.7.4). Catalysed by sulfate adenylyltransferase: sat (HYN46_09210).
  L-Selenocystathionine => Selenohomocysteine. L-Selenocystathionine + H2O <=> Selenohomocysteine + Ammonia + Pyruvate (R04941, EC 4.4.1.13). Catalysed by cysteine-S-conjugate beta-lyase: HYN46_04985.
  Selenohomocysteine => L-Selenomethionine. Selenohomocysteine + 5-Methyltetrahydropteroyltri-L-glutamate <=> L-Selenomethionine + Tetrahydropteroyltri-L-glutamate (R09365, EC 2.1.1.13, 2.1.1.14). Catalysed by 5-methyltetrahydrofolate--homocysteine methyltransferase: HYN46_04205; 5-methyltetrahydropteroyltriglutamate--homocysteine methyltransferase: HYN46_14655.
  L-Selenomethionine => Selenomethionyl-tRNA(Met). ATP + L-Selenomethionine + tRNA(Met) <=> AMP + Diphosphate + Selenomethionyl-tRNA(Met) (R04773, EC 6.1.1.10). Catalysed by methionyl-tRNA synthetase: HYN46_02520.
  Selenite => Hydrogen selenide. Hydrogen selenide + 3 NADP+ + 3 H2O <=> Selenite + 3 NADPH + 5 H+ (R03596, EC 1.8.1.9). Catalysed by thioredoxin reductase (NADPH): trxB (HYN46_11210).
  Methylselenic acid => Methaneselenol. 2 NADPH + 2 H+ + Methylselenic acid <=> 2 NADP+ + 2 H2O + Methaneselenol (R09372, EC 1.8.1.9). Catalysed by thioredoxin reductase (NADPH): trxB.
